A KEGG organism pathway
Organism: Jannaschia sp. CCS1 (Prokaryotes > Bacteria > Alphaproteobacteria > Jannaschia)
The steps and any description are KEGG's general ones. This genome's genes are matched to them by orthology.

## Reaction sequence 1
Step 1: Acetyl-CoA => Acetoacetyl-CoA. 2 Acetyl-CoA <=> CoA + Acetoacetyl-CoA (R00238, EC 2.3.1.9). Catalysed by acetyl-CoA C-acetyltransferase: Jann_0262, Jann_0493, Jann_2975, Jann_4050.
Step 2: Acetoacetyl-CoA => (R)-3-Hydroxybutanoyl-CoA. (R)-3-Hydroxybutanoyl-CoA + NADP+ <=> Acetoacetyl-CoA + NADPH + H+ (R01977, EC 1.1.1.36). Catalysed by acetoacetyl-CoA reductase: Jann_0492.
Step 3: (R)-3-Hydroxybutanoyl-CoA => Crotonoyl-CoA. (R)-3-Hydroxybutanoyl-CoA <=> Crotonoyl-CoA + H2O (R03027, EC 4.2.1.55). Catalysed by 3-hydroxybutyryl-CoA dehydratase: Jann_3364.
Step 4: Crotonoyl-CoA => (2S)-Ethylmalonyl-CoA. (2S)-Ethylmalonyl-CoA + NADP+ <=> Crotonoyl-CoA + CO2 + NADPH + H+ (R09291, EC 1.3.1.85). Catalysed by crotonyl-CoA carboxylase/reductase: Jann_0793.
Step 5: (2S)-Ethylmalonyl-CoA <=> (2R)-Ethylmalonyl-CoA (R09979, EC 5.1.99.1). Catalysed by methylmalonyl-CoA/ethylmalonyl-CoA epimerase: Jann_3164, Jann_4118.
Step 6: (2R)-Ethylmalonyl-CoA <=> (2S)-Methylsuccinyl-CoA (R09292, EC 5.4.99.63). Catalysed by ethylmalonyl-CoA mutase: Jann_0797.
Step 7: (2S)-Methylsuccinyl-CoA => 2-Methylfumaryl-CoA. (2S)-Methylsuccinyl-CoA + Electron-transferring flavoprotein <=> 2-Methylfumaryl-CoA + Reduced electron-transferring flavoprotein (R09293, EC 1.3.8.12). Catalysed by (2S)-methylsuccinyl-CoA dehydrogenase: Jann_0530.
Step 8: 2-Methylfumaryl-CoA => L-erythro-3-Methylmalyl-CoA. L-erythro-3-Methylmalyl-CoA <=> 2-Methylfumaryl-CoA + H2O (R05076, EC 4.2.1.148). Catalysed by 2-methylfumaryl-CoA hydratase: Jann_0813.
Step 9: L-erythro-3-Methylmalyl-CoA => Propanoyl-CoA + Glyoxylate. Propanoyl-CoA + Glyoxylate <=> L-erythro-3-Methylmalyl-CoA (R00934, EC 4.1.3.24). Catalysed by malyl-CoA/(S)-citramalyl-CoA lyase: Jann_0471.
Step 10: Glyoxylate <=> L-Malyl-CoA. L-Malyl-CoA <=> Acetyl-CoA + Glyoxylate (R00473, EC 4.1.3.24). Catalysed by malyl-CoA/(S)-citramalyl-CoA lyase: Jann_0471.
Step 11: L-Malyl-CoA => (S)-Malate. L-Malyl-CoA + H2O <=> (S)-Malate + CoA (R10612, EC 3.1.2.30). Catalysed by (3S)-malyl-CoA thioesterase: Jann_0816.
Step 12: From the product of step 9: Propanoyl-CoA => (S)-Methylmalonyl-CoA. ATP + Propanoyl-CoA + HCO3- <=> ADP + Orthophosphate + (S)-Methylmalonyl-CoA (R01859, EC 6.4.1.3). Catalysed by propionyl-CoA carboxylase alpha subunit: Jann_3370; propionyl-CoA carboxylase beta subunit: Jann_3374.
Step 13: (S)-Methylmalonyl-CoA => (R)-Methylmalonyl-CoA. (R)-Methylmalonyl-CoA <=> (S)-Methylmalonyl-CoA (R02765, EC 5.1.99.1). Catalysed by methylmalonyl-CoA/ethylmalonyl-CoA epimerase: Jann_3164, Jann_4118.
Step 14: (R)-Methylmalonyl-CoA <=> Succinyl-CoA (R00833, EC 5.4.99.2). Catalysed by methylmalonyl-CoA mutase: Jann_3367.

## Reaction sequence 2 (genes listed for only part of it)
Step 1: Oxaloacetate + Acetyl-CoA <=> Citrate. Citrate + CoA <=> Acetyl-CoA + H2O + Oxaloacetate (R00351, EC 2.3.3.1). Catalysed by citrate synthase: Jann_1841.
Step 2: Citrate <=> cis-Aconitate. Citrate <=> cis-Aconitate + H2O (R01325, EC 4.2.1.3). Catalysed by aconitate hydratase: Jann_2646.
Step 3: cis-Aconitate <=> Isocitrate. Isocitrate <=> cis-Aconitate + H2O (R01900, EC 4.2.1.3). Catalysed by aconitate hydratase: Jann_2646.
Step 4: Isocitrate => Oxalosuccinate. Isocitrate + NADP+ <=> Oxalosuccinate + NADPH + H+ (R01899, EC 1.1.1.42). Catalysed by isocitrate dehydrogenase: Jann_2371, Jann_2372.
Step 5: Oxalosuccinate => 2-Oxoglutarate. Oxalosuccinate <=> 2-Oxoglutarate + CO2 (R00268, EC 1.1.1.42). Catalysed by isocitrate dehydrogenase: Jann_2371, Jann_2372.
Step 6: 2-Oxoglutarate => L-Glutamate. L-Glutamate + NADP+ + H2O <=> 2-Oxoglutarate + Ammonia + NADPH + H+ (R00248, EC 1.4.1.3). Catalysed by glutamate dehydrogenase (NAD(P)+): Jann_3440.
Step 7: L-Glutamate => L-threo-3-Methylaspartate. Reaction R00262. No gene is listed for this step.
Step 8: L-threo-3-Methylaspartate => Mesaconate. Reaction R03696. No gene is listed for this step.
Step 9: Mesaconate => 2-Methylfumaryl-CoA. Reaction R10904. No gene is listed for this step.
Step 10: 2-Methylfumaryl-CoA => L-erythro-3-Methylmalyl-CoA. Reaction R05076 (Jann_0813), as in step 8 of reaction sequence 1.
Step 11: L-erythro-3-Methylmalyl-CoA => Glyoxylate. Reaction R00934 (Jann_0471), as in step 9 of reaction sequence 1.
Step 12: Glyoxylate + Acetyl-CoA <=> L-Malyl-CoA. Reaction R00473 (Jann_0471), as in step 10 of reaction sequence 1.
Step 13: L-Malyl-CoA => (S)-Malate. Reaction R10612 (Jann_0816), as in step 11 of reaction sequence 1.
Step 14: (S)-Malate <=> Oxaloacetate. (S)-Malate + NAD+ <=> Oxaloacetate + NADH + H+ (R00342, EC 1.1.1.37). Catalysed by malate dehydrogenase: Jann_0818.

## Further reactions
- 2-Phosphoglycolate => Glycolate. 2-Phosphoglycolate + H2O <=> Glycolate + Orthophosphate (R01334, EC 3.1.3.18). Catalysed by phosphoglycolate phosphatase: Jann_0625, Jann_0734, Jann_1973, Jann_3129, Jann_3184.
- Glycolate + Oxygen <=> Glyoxylate + Hydrogen peroxide (R00475, EC 1.1.3.15). Catalysed by glycolate dehydrogenase FAD-linked subunit: Jann_0690; glycolate dehydrogenase FAD-binding subunit: Jann_0691; glycolate dehydrogenase iron-sulfur subunit: Jann_0693.
- Glyoxylate + L-Glutamate => 2-Oxoglutarate + Glycine. Glycine + 2-Oxoglutarate <=> Glyoxylate + L-Glutamate (R00372, EC 2.6.1.44). Catalysed by alanine-glyoxylate transaminase / serine-glyoxylate transaminase / serine-pyruvate transaminase: Jann_2602, Jann_1162, Jann_3472.
- Glyoxylate => Glycine. L-Alanine + Glyoxylate <=> Pyruvate + Glycine (R00369, EC 2.6.1.44). Catalysed by alanine-glyoxylate transaminase / serine-glyoxylate transaminase / serine-pyruvate transaminase: Jann_2602, Jann_1162, Jann_3472.
- Glycine => L-Serine. 5,10-Methylenetetrahydrofolate + Glycine + H2O <=> Tetrahydrofolate + L-Serine (R00945, EC 2.1.2.1). Catalysed by glycine hydroxymethyltransferase: Jann_2079, Jann_2991.
- L-Serine + Glyoxylate <=> Hydroxypyruvate + Glycine (R00588, EC 2.6.1.45). Catalysed by alanine-glyoxylate transaminase / serine-glyoxylate transaminase / serine-pyruvate transaminase: Jann_2602, Jann_1162, Jann_3472.
- Hydroxypyruvate => D-Glycerate. D-Glycerate + NAD+ <=> Hydroxypyruvate + NADH + H+ (R01388, EC 1.1.1.26, 1.1.1.81). Catalysed by glyoxylate reductase: Jann_0915; glyoxylate/hydroxypyruvate reductase: Jann_3650.
- Hydroxypyruvate => D-Glycerate. D-Glycerate + NADP+ <=> Hydroxypyruvate + NADPH + H+ (R01392, EC 1.1.1.79, 1.1.1.81). Catalysed by glyoxylate/hydroxypyruvate reductase: Jann_3650.
- Glycine => Ammonia. Glycine + Tetrahydrofolate + NAD+ <=> 5,10-Methylenetetrahydrofolate + Ammonia + CO2 + NADH + H+ (R01221, EC 1.4.1.27). Catalysed by glycine cleavage system P protein (glycine dehydrogenase): Jann_3622; dihydrolipoyl dehydrogenase: Jann_0837, Jann_1720; glycine cleavage system T protein (aminomethyltransferase): Jann_3620; glycine cleavage system H protein: Jann_3621.
- (S)-Malate <=> Glyoxylate. (S)-Malate + CoA <=> Acetyl-CoA + H2O + Glyoxylate (R00472, EC 2.3.3.9). Catalysed by malate synthase: Jann_1845.
- L-Aspartate + Glyoxylate => Glycine + Oxaloacetate. Glycine + Oxaloacetate <=> Glyoxylate + L-Aspartate (R00373, EC 2.6.1.35). Catalysed by glycine---oxaloacetate transaminase: Jann_2602.
- Glycine + Glyoxylate => D-erythro-3-Hydroxyaspartate. D-erythro-3-Hydroxyaspartate <=> Glycine + Glyoxylate (R09718, EC 4.1.3.41). Catalysed by 3-hydroxy-D-aspartate aldolase: Jann_2604.
- D-erythro-3-Hydroxyaspartate => Iminoaspartate. D-erythro-3-Hydroxyaspartate <=> Iminoaspartate + H2O (R13464, EC 4.2.1.184). Catalysed by (3S)-3-hydroxy-D-aspartate dehydratase: Jann_2603.
- Iminoaspartate => L-Aspartate. L-Aspartate + NAD+ <=> Iminoaspartate + NADH + H+ (R07410, EC 1.4.1.29). Catalysed by iminosuccinate reductase: Jann_2605.
- Formate <=> CO2. Formate + NAD+ <=> H+ + CO2 + NADH (R00519, EC 1.17.1.9). Catalysed by formate dehydrogenase major subunit: Jann_2558; formate dehydrogenase iron-sulfur subunit: Jann_2559; formate dehydrogenase subunit delta: Jann_2556; formate dehydrogenase subunit gamma: Jann_2560.
- Glycolate <=> Glyoxylate. Glycolate + NADP+ <=> Glyoxylate + NADPH + H+ (R00465, EC 1.1.1.79). Catalysed by glyoxylate/hydroxypyruvate reductase: Jann_3650.
- Glycolate => Glyoxylate. Glycolate + Acceptor <=> Glyoxylate + Reduced acceptor (R00476, EC 1.1.99.14). Catalysed by glycolate dehydrogenase FAD-linked subunit: Jann_0690; glycolate dehydrogenase FAD-binding subunit: Jann_0691; glycolate dehydrogenase iron-sulfur subunit: Jann_0693.
- Glycolate <=> Glyoxylate. Glycolate + NAD+ <=> Glyoxylate + NADH + H+ (R00717, EC 1.1.1.26). Catalysed by glyoxylate reductase: Jann_0915.
- L-Glutamate => L-Glutamine. ATP + L-Glutamate + Ammonia <=> ADP + Orthophosphate + L-Glutamine (R00253, EC 6.3.1.2). Catalysed by glutamine synthetase: Jann_1125, Jann_1127, Jann_1446, Jann_1515, Jann_2918.
- D-Glycerate => 2-Phospho-D-glycerate. D-Glycerate + ATP <=> 2-Phospho-D-glycerate + ADP (R08572, EC 2.7.1.165). Catalysed by glycerate 2-kinase: Jann_3926.
- Acetate => Acetyl-CoA. ATP + Acetate + CoA <=> AMP + Diphosphate + Acetyl-CoA (R00235, EC 6.2.1.1). Catalysed by acetyl-CoA synthetase: Jann_3285, Jann_3703.
- (R,R)-Tartaric acid <=> Oxaloacetate. (R,R)-Tartaric acid <=> Oxaloacetate + H2O (R00339, EC 4.2.1.32). Catalysed by L(+)-tartrate dehydratase alpha subunit: Jann_3970; L(+)-tartrate dehydratase beta subunit: Jann_3971.
- 4-Hydroxy-2-oxoglutarate <=> Pyruvate + Glyoxylate (R00470, EC 4.1.3.42). Catalysed by 2-dehydro-3-deoxyphosphogluconate aldolase / (4S)-4-hydroxy-2-oxoglutarate aldolase: Jann_1954.

## Compounds on the reference map, across all species
Oxygen; CO2; Ammonia; Pyruvate; Acetyl-CoA; L-Glutamate; 2-Oxoglutarate; Hydrogen peroxide; Acetate; Oxaloacetate; Glycine; Succinate; Glyoxylate; Formate; L-Glutamine; L-Serine; Succinyl-CoA; Propanoyl-CoA; Glycerone phosphate; Butanoyl-CoA; (S)-Malate; Citrate; Glycolate; Hydroxypyruvate; 3-Phospho-D-glycerate; Oxalate; D-Glycerate; Glycolaldehyde; Isocitrate; Oxalyl-CoA; Acetoacetyl-CoA; cis-Aconitate; meso-Tartaric acid; 2-Phospho-D-glycerate; (S)-Methylmalonyl-CoA; Formyl-CoA; Crotonoyl-CoA; Pentanoyl-CoA; (R,R)-Tartaric acid; Dihydroxyfumarate; 2-Phosphoglycolate; 4-Hydroxy-2-oxoglutarate; 2-Hydroxy-3-oxopropanoate; D-Ribulose 1,5-bisphosphate; (R)-Methylmalonyl-CoA; Ethylene glycol; Mesaconate; 3-Ethylmalate; 3-Oxalomalate; 3-Propylmalate; Formyl phosphate; 2-Hydroxy-3-oxoadipate; 2-Hydroxy-3-oxosuccinate; trans-2,3-Epoxysuccinate; (R)-3-Hydroxybutanoyl-CoA; L-threo-3-Methylaspartate; L-Malyl-CoA; L-erythro-3-Methylmalyl-CoA; 2-Methylfumaryl-CoA; N-Formylderivatives; (2S)-Ethylmalonyl-CoA; (2S)-Methylsuccinyl-CoA; (2R)-Ethylmalonyl-CoA; D-Ribulose 1-phosphate

This pathway is Glyoxylate and dicarboxylate metabolism - Jannaschia sp. CCS1.
KEGG pathway jan00630
Class: Metabolism > Carbohydrate metabolism

## Modules complete in this genome
- Ethylmalonyl pathway (M00373)
- Propanoyl-CoA metabolism, propanoyl-CoA => succinyl-CoA (M00741)
- Glycine cleavage system (M00621)

## Related pathways
- Glycolysis / Gluconeogenesis; Citrate cycle (TCA cycle); Pentose phosphate pathway; Ascorbate and aldarate metabolism; Fatty acid degradation; Purine metabolism; Alanine, aspartate and glutamate metabolism; Glycine, serine and threonine metabolism; Pyruvate metabolism; Carbon fixation by Calvin cycle; Vitamin B6 metabolism; Nitrogen metabolism
